Organism: Erigeron canadensis
Source: MapMan bin assignment (PLAZA 5.0)

Genes assigned to this bin (5):
ECA233G1722, ECA233G1789, ECA238G1699, ECA240G3630, ECA248G0434

MapMan bin: Multi-process regulation > pyrophosphate homeostasis > cytosolic pyrophosphatase
Identifier: 27.6.1
Parent bin: Multi-process regulation > pyrophosphate homeostasis
